# Amino acid metabolism > degradation > branched-chain amino acid > isovaleryl-CoA-dehydrogenase (IVDH)

Organism: Aquilegia oxysepala
Source: MapMan bin assignment (PLAZA 5.0)

Genes assigned to this bin (1):
- Aqoxy4G03235

Identifier: 4.2.7.3
Parent bin: Amino acid metabolism > degradation > branched-chain amino acid
